# RNA processing > pre-mRNA splicing > U2-type-intron-specific major spliceosome > U4/U6 small nuclear ribonucleoprotein particle (snRNP) > protein factor (PRPF31)

Organism: Solanum tuberosum
Source: MapMan bin assignment (PLAZA 5.0)

Genes assigned to this bin (3):
- PGSC0003DMG400000023
- LOC102587736 (U4/U6 small nuclear ribonucleoprotein Prp31)
- PGSC0003DMG400019262

Identifier: 16.2.1.3.3
Parent bin: RNA processing > pre-mRNA splicing > U2-type-intron-specific major spliceosome > U4/U6 small nuclear ribonucleoprotein particle (snRNP)
